AGORA2 Collinsella aerofaciens ERR1022300: Pyruvate metabolism
Organism: Collinsella aerofaciens ERR1022300
16 reactions and 18 genes.

1. aldehyde dehydrogenase (aminoacetaldehyde, nad[c]), EC 1.2.1.3
   Aminoacetaldehyde + H2O + NAD+ <-> Glycine + 2 H+ + NADH  (cytosol)
   Genes: ERR1022300.contigs.RAST.CDS.543 or ERR1022300.contigs.RAST.CDS.53

2. acetaldehyde dehydrogenase (acetylating), EC 1.2.1.10
   Acetaldehyde + CoA + NAD+ <-> Acetyl-CoA + H+ + NADH  (cytosol)
   Genes: ERR1022300.contigs.RAST.CDS.1331

3. Acetyl-CoA:carbon-dioxide ligase (ADP-forming), EC 6.4.1.2
   Acetyl-CoA + Carboxybiotin-carboxyl-carrier protein -> Holocarboxylase (biotin covalent bound to Lys residue of apoC) + Malonyl-CoA  (cytosol)
   Genes: unknown gene and ERR1022300.contigs.RAST.CDS.946

4. Pyruvate-flavodoxin oxidoreductase (EC 1.2.7.-), EC 1.2.7.1
   Acetyl-CoA + CO2 + Reduced ferredoxin <-> CoA + Oxidized ferredoxin + H+ + Pyruvate  (cytosol)
   Genes: ERR1022300.contigs.RAST.CDS.1737

5. D-Lactate Dehydrogenase, EC 1.1.1.28
   D-lactate + NAD+ <-> H+ + NADH + Pyruvate  (cytosol)

6. pyruvate formate lyase, EC 2.3.1.54
   CoA + Pyruvate -> Acetyl-CoA + Formate  (cytosol)
   Genes: (ERR1022300.contigs.RAST.CDS.219 or ERR1022300.contigs.RAST.CDS.220) or ERR1022300.contigs.RAST.CDS.212

7. phosphotransacetylase, EC 2.3.1.8
   Acetyl-CoA + phosphate <-> Acetyl phosphate + CoA  (cytosol)
   Genes: ERR1022300.contigs.RAST.CDS.1246

8. acetate kinase, EC 2.7.2.1
   Acetate + ATP <-> Acetyl phosphate + ADP  (cytosol)
   Genes: ERR1022300.contigs.RAST.CDS.1244 or ERR1022300.contigs.RAST.CDS.1245

9. acylphosphatase (2), EC 3.6.1.7
   Acetyl phosphate + H2O -> Acetate + H+ + phosphate  (cytosol)
   Genes: ERR1022300.contigs.RAST.CDS.1168

10. Formate-hydrogen lyase, EC 1.2.1.2, 1.12.1.2
   Formate + H+ -> CO2 + Hydrogen  (cytosol)

11. alcohol dehydrogenase (glycerol), EC 1.1.1.1
   D-Glyceraldehyde + H+ + NADH <-> Glycerol + NAD+  (cytosol)
   Genes: ERR1022300.contigs.RAST.CDS.978 or ERR1022300.contigs.RAST.CDS.1331 or ERR1022300.contigs.RAST.CDS.54

12. Hydroxyacylglutathione Hydrolase, EC 3.1.2.6
   H2O + (R)-S-lactoylglutathionate(1-) -> Reduced glutathione + H+ + D-lactate  (cytosol)
   Genes: ERR1022300.contigs.RAST.CDS.513

13. L-Lactate dehydrogenase, irreversible
   2 Ferricytochrome c + L-lactate -> 2 Ferrocytochrome C + 2 H+ + Pyruvate  (cytosol)
   Genes: ERR1022300.contigs.RAST.CDS.1781 or ERR1022300.contigs.RAST.CDS.1212

14. L-Lactate dehydrogenase (ubiquinone), EC 1.1.2.3
   L-lactate + Ubiquinone-8 -> Pyruvate + Ubiquinol-8  (cytosol)
   Genes: ERR1022300.contigs.RAST.CDS.1781 or ERR1022300.contigs.RAST.CDS.1212

15. L-Lactate dehydrogenase (menaquinone), EC 1.1.2.3
   L-lactate + Menaquinone 8 -> Menaquinol 8 + Pyruvate  (cytosol)
   Genes: ERR1022300.contigs.RAST.CDS.1781 or ERR1022300.contigs.RAST.CDS.1212

16. phosphoenolpyruvate carboxylase, reversible, EC 4.1.1.31
   H+ + Oxaloacetate + phosphate <-> CO2 + H2O + Phosphoenolpyruvate  (cytosol)
   Genes: ERR1022300.contigs.RAST.CDS.1485

Genes: ERR1022300.contigs.RAST.CDS.543, ERR1022300.contigs.RAST.CDS.53, ERR1022300.contigs.RAST.CDS.1331, ERR1022300.contigs.RAST.CDS.946, ERR1022300.contigs.RAST.CDS.1244, ERR1022300.contigs.RAST.CDS.1245, ERR1022300.contigs.RAST.CDS.1168, ERR1022300.contigs.RAST.CDS.978, ERR1022300.contigs.RAST.CDS.54, ERR1022300.contigs.RAST.CDS.513, ERR1022300.contigs.RAST.CDS.1781, ERR1022300.contigs.RAST.CDS.1212, ERR1022300.contigs.RAST.CDS.219, ERR1022300.contigs.RAST.CDS.220, ERR1022300.contigs.RAST.CDS.212, ERR1022300.contigs.RAST.CDS.1737, ERR1022300.contigs.RAST.CDS.1485, ERR1022300.contigs.RAST.CDS.1246